Histone acetyltransferase complex family
Organism: Homo sapiens
Complex Portal accession: CPX-26315

Components:
1. MYC (Myc proto-oncogene protein, UniProt P01106)
2. JAZF1 (Juxtaposed with another zinc finger protein 1, UniProt Q86VZ6)
3. DMAP1 (DNA methyltransferase 1-associated protein 1, UniProt Q9NPF5)
4. ING3 (Inhibitor of growth protein 3, UniProt Q9NXR8)
5. MORF4L1 (Mortality factor 4-like protein 1, UniProt Q9UBU8)
6. ING4 (Inhibitor of growth protein 4, UniProt Q9UNL4)
7. RUVBL2 (RuvB-like 2, UniProt Q9Y230)

Evidence: machine learning method evidence used in automatic assertion (ECO:0008004)
References: PMID 34819669